Cytoskeleton organisation > microfilament network > myosin microfilament-based motor protein activities > class VIII myosin
Punica granatum, MapMan bin assignment (PLAZA 5.0)

Identifier: 20.2.4.2
Parent bin: Cytoskeleton organisation > microfilament network > myosin microfilament-based motor protein activities

Genes assigned to this bin (2):
- PGR142G0570
- PGR031G1990
